Inorganic Ion Transport and Metabolism in Paracoccus aminovorans HPD 2
Subsystem of EMBL GEMs Paracoccus aminovorans HPD 2, a genome-scale metabolic model of Paracoccus aminovorans HPD 2. It holds 41 reactions and 34 genes.
The model file names no subsystems; reactions are grouped by the subsystem or pathway that their identifiers have in BiGG, VMH, KEGG or MetaCyc, so a group may be only a fragment of its pathway.

1. Calcium / sodium antiporter (1:1)
   Calcium [cytosol] + Sodium [periplasm] ⇌ Sodium [cytosol] + Calcium [periplasm]

2. Chloride transport out via proton antiport (2:1) (periplasm)
   H+ [cytosol] + 2 Chloride [periplasm] → 2 Chloride [cytosol] + H+ [periplasm]
   Genes: WP_082724819.1

3. Copper (Cu+2) ABC transporter (periplasm), EC 3.6.3.4
   ATP [cytosol] + Cu2+ [cytosol] + H2O [cytosol] → ADP [cytosol] + H+ [cytosol] + Phosphate [cytosol] + Cu2+ [periplasm]
   Genes: WP_062562344.1 or WP_062563565.1

4. Glycosyl transferase
   Enterochelin + UDPglucose → H+ + UDP + Enterobactin monoglycosylated  (cytosol)

5. Glycosyl transferase
   UDPglucose + Enterobactin monoglycosylated → H+ + UDP + Salmochelin-S4  (cytosol)

6. FMNH2-dependent monooxygenase, EC 1.14.14.5
   Reduced FMN + Isethionic acid + O2 → FMN + Glycolaldehyde + H+ + H2O + Sulfite  (cytosol)
   Genes: WP_062562037.1

7. FMNH2-dependent monooxygenase (methanesulfonate), EC 1.14.14.5
   Reduced FMN + Methanesulfonate + O2 → Formaldehyde + FMN + H+ + H2O + Sulfite  (cytosol)
   Genes: WP_062562037.1

8. FMNH2-dependent monooxygenase (ethanesulfonate)
   Ethanesulfonate + Reduced FMN + O2 → Acetaldehyde + FMN + H+ + H2O + Sulfite  (cytosol)
   Genes: WP_062562037.1

9. FMNH2-dependent monooxygenase (butanesulfonate), EC 1.14.14.5
   Butanesulfonate + Reduced FMN + O2 → Butanal + FMN + H+ + H2O + Sulfite  (cytosol)
   Genes: WP_062562037.1

10. FMNH2-dependent monooxygenase (sulfoacetate)
   Reduced FMN + O2 + Sulfoacetate → FMN + Glyoxylate + H+ + H2O + Sulfite  (cytosol)
   Genes: WP_062562037.1

11. Iron (Fe+2) transport out via proton antiport (periplasm)
   Fe2+ [cytosol] + H+ [periplasm] → H+ [cytosol] + Fe2+ [periplasm]
   Genes: WP_062561854.1

12. Enterochelin transport (secretion periplasm)
   Enterochelin [periplasm] + H+ [periplasm] → H+ [cytosol] + Enterochelin [extracellular space]
   Genes: WP_062561529.1

13. Mercury (Hg+2) ABC transporter (periplasm)
   ATP [cytosol] + H2O [cytosol] + Hg2+ [cytosol] → ADP [cytosol] + H+ [cytosol] + Phosphate [cytosol] + Hg2+ [periplasm]
   Genes: WP_062562344.1

14. Mercury (Hg+2) transport out via proton antiport (periplasm)
   Hg2+ [cytosol] + H+ [periplasm] → H+ [cytosol] + Hg2+ [periplasm]
   Genes: WP_062561854.1

15. Magnesium (+2) transport in via diffusion
   Magnesium [periplasm] → Magnesium [cytosol]
   Genes: WP_062562561.1

16. Magnesium (Mg+2) ABC transporter (ubtake, periplasm), EC 3.6.3.2
   ATP [cytosol] + H2O [cytosol] + Magnesium [periplasm] → ADP [cytosol] + H+ [cytosol] + Magnesium [cytosol] + Phosphate [cytosol]
   Genes: WP_062563285.1

17. Molybdate transport via ABC system (periplasm), EC 3.6.3.29
   ATP [cytosol] + H2O [cytosol] + Molybdate [periplasm] → ADP [cytosol] + H+ [cytosol] + Molybdate [cytosol] + Phosphate [cytosol]
   Genes: (WP_062561754.1 and WP_062561755.1 and WP_062561756.1) or (WP_062560467.1 and WP_062560468.1 and WP_062560469.1 and WP_062560470.1)

18. Sodium transport out via proton antiport (cytoplasm to periplasm)
   Sodium [cytosol] + H+ [periplasm] → H+ [cytosol] + Sodium [periplasm]
   Genes: WP_062560815.1 or WP_062563125.1

19. Ammonia reversible transport (periplasm)
   Ammonium [periplasm] ⇌ Ammonium [cytosol]
   Genes: WP_062560290.1 (can also be spontaneous)

20. Nitrate transport in via nitrite antiport (periplasm)
   Nitrite [cytosol] + Nitrate [periplasm] → Nitrate [cytosol] + Nitrite [periplasm]
   Genes: WP_062563053.1

21. O2 transport via diffusion (periplasm)
   O2 [periplasm] ⇌ O2 [cytosol]
   Genes: none (spontaneous)

22. Salmochelin S4 transport secretion periplasm
   H+ [periplasm] + Salmochelin-S4 [periplasm] → H+ [cytosol] + Salmochelin-S4 [extracellular space]

23. Sulfate transport in via proton symport (periplasm to cytoplasm)
   H+ [periplasm] + Sulfate [periplasm] → H+ [cytosol] + Sulfate [cytosol]
   Genes: WP_062561503.1

24. Sulfate transport via ABC system (periplasm), EC 3.6.3.25
   ATP [cytosol] + H2O [cytosol] + Sulfate [periplasm] → ADP [cytosol] + H+ [cytosol] + Phosphate [cytosol] + Sulfate [cytosol]
   Genes: (WP_062561754.1 and WP_062561755.1 and WP_062561756.1) or (WP_062560467.1 and WP_062560468.1 and WP_062560469.1 and WP_062560470.1)

25. Thiosulfate transport via ABC system (periplasm), EC 3.6.3.25
   ATP [cytosol] + H2O [cytosol] + Thiosulfate [periplasm] → ADP [cytosol] + H+ [cytosol] + Phosphate [cytosol] + Thiosulfate [cytosol]
   Genes: WP_062560467.1 and WP_062560468.1 and WP_062560469.1 and WP_062560470.1

26. Cadmium (Cd+2) ABC transporter (periplasm), EC 3.6.3.46
   ATP [cytosol] + Cadmium [cytosol] + H2O [cytosol] → ADP [cytosol] + H+ [cytosol] + Phosphate [cytosol] + Cadmium [periplasm]
   Genes: WP_062562344.1

27. Cadmium (+2) transport in via permease (no H+)
   Cadmium [periplasm] → Cadmium [cytosol]

28. Cadmium (Cd+2) transport out via proton antiport (periplasm)
   Cadmium [cytosol] + H+ [periplasm] → H+ [cytosol] + Cadmium [periplasm]
   Genes: WP_062561854.1 or WP_062562107.1

29. Cobalt (Co+2) ABC transporter (periplasm)
   ATP [cytosol] + Co2+ [cytosol] + H2O [cytosol] → ADP [cytosol] + H+ [cytosol] + Phosphate [cytosol] + Co2+ [periplasm]
   Genes: WP_062562344.1 or WP_062562806.1

30. Cobalt transport in via permease (no H+)
   Co2+ [periplasm] → Co2+ [cytosol]
   Genes: WP_062562561.1

31. Cobalt (Co+2) transport out via proton antiport (periplasm)
   Co2+ [cytosol] + H+ [periplasm] → H+ [cytosol] + Co2+ [periplasm]
   Genes: WP_062561854.1 or WP_062562107.1

32. Potassium transport in via proton symport (periplasm)
   H+ [periplasm] + Potassium [periplasm] → H+ [cytosol] + Potassium [cytosol]
   Genes: WP_017999733.1 or WP_062562453.1 or (WP_017999733.1 and WP_062562321.1)

33. Potassium transport out via proton antiport (periplasm)
   Potassium [cytosol] + H+ [periplasm] → H+ [cytosol] + Potassium [periplasm]
   Genes: WP_062560815.1 or WP_062562445.1 or WP_062563125.1 or WP_062563686.1

34. Manganese (Mn+2) transport out via proton antiport (periplasm)
   Mn2+ [cytosol] + H+ [periplasm] → H+ [cytosol] + Mn2+ [periplasm]
   Genes: WP_062561854.1 or WP_062562107.1

35. Manganese Mn2 transport via ABC system periplasm, EC 3.6.3.35
   ATP [cytosol] + H2O [cytosol] + Mn2+ [periplasm] → ADP [cytosol] + H+ [cytosol] + Mn2+ [cytosol] + Phosphate [cytosol]
   Genes: WP_062560476.1 and WP_062560477.1 and WP_062560478.1 and WP_062562185.1

36. Nickle (Ni+2) ABC transporter (periplasm), EC 3.6.3.24
   ATP [cytosol] + H2O [cytosol] + Nickel [cytosol] → ADP [cytosol] + H+ [cytosol] + Phosphate [cytosol] + Nickel [periplasm]
   Genes: WP_062562344.1

37. Nickel (+2) transport in via permease (no H+)
   Nickel [periplasm] → Nickel [cytosol]
   Genes: WP_062562561.1

38. Nickle (Ni+2) transport out via proton antiport (periplasm)
   Nickel [cytosol] + H+ [periplasm] → H+ [cytosol] + Nickel [periplasm]
   Genes: WP_062561854.1 or WP_062562107.1

39. Zinc (Zn+2) ABC transporter, efflux (periplasm), EC 3.6.3.5
   ATP [cytosol] + H2O [cytosol] + Zinc [cytosol] → ADP [cytosol] + H+ [cytosol] + Phosphate [cytosol] + Zinc [periplasm]
   Genes: WP_062562344.1

40. Zinc (Zn+2) transport via ABC system (periplasm), EC 3.6.3.5
   ATP [cytosol] + H2O [cytosol] + Zinc [periplasm] → ADP [cytosol] + H+ [cytosol] + Phosphate [cytosol] + Zinc [cytosol]
   Genes: WP_062561198.1 and WP_062561199.1 and WP_062561201.1

41. Zinc (Zn+2) transport out via proton antiport (periplasm)
   Zinc [cytosol] + H+ [periplasm] → H+ [cytosol] + Zinc [periplasm]
   Genes: WP_062561854.1 or WP_062562107.1

Genes: WP_062562344.1, WP_062561854.1, WP_062562107.1, WP_082724819.1, WP_062562806.1, WP_062562561.1, WP_062563565.1, WP_062562037.1, WP_062561529.1, WP_017999733.1, WP_062562453.1, WP_062562321.1, WP_062560815.1, WP_062562445.1, WP_062563125.1, WP_062563686.1, WP_062563285.1, WP_062560476.1, WP_062560477.1, WP_062560478.1, WP_062562185.1, WP_062561754.1, WP_062561755.1, WP_062561756.1, WP_062560467.1, WP_062560468.1, WP_062560469.1, WP_062560470.1, WP_062560290.1, WP_062563053.1, WP_062561503.1, WP_062561198.1, WP_062561199.1, WP_062561201.1